Organism: Physcomitrium patens
Source: MapMan bin assignment (MapMan store resource 542)

Genes assigned to this bin (1):
- pp3c17_22750v3.1

MapMan bin: Protein modification > lipidation > glycophosphatidylinositol (GPI) anchor addition > GPI pre-assembly > phosphoethanolamine transferase-I (PIG-N)
Identifier: 18.3.4.1.6
Parent bin: Protein modification > lipidation > glycophosphatidylinositol (GPI) anchor addition > GPI pre-assembly
